Pathway: Novobiocin biosynthesis - Pseudomonas stagnisoli
KEGG pathway pstp00401
Organism: Pseudomonas stagnisoli (Prokaryotes > Bacteria > other Gammaproteobacteria > Pseudomonas)
The steps and any description are KEGG's general ones. This genome's genes are matched to them by orthology.
Only part of this genome's gene assignments is listed here.
Class: Metabolism > Biosynthesis of other secondary metabolites

Reactions
L-Tyrosine <=> 3-(4-Hydroxyphenyl)pyruvate. L-Tyrosine + 2-Oxoglutarate <=> 3-(4-Hydroxyphenyl)pyruvate + L-Glutamate (R00734, EC 2.6.1.9). Catalysed by histidinol-phosphate aminotransferase: hisC (ACOAPY_07930), hisC (ACOAPY_17585).
